Pathway: Viral life cycle - HIV-1 - Idiomarina piscisalsi
KEGG pathway ipi03250
Organism: Idiomarina piscisalsi (Prokaryotes > Bacteria > other Gammaproteobacteria > Idiomarina)
Derived from the reference map by orthology, which does not show that the pathway is active here.
Class: Genetic Information Processing > Information processing in viruses

Genes:
CEW91_03785: peptidylprolyl isomerase [K03767; EC 5.2.1.8]
